Carbamoyl phosphate degradation in Paenibacillus larvae subsp. larvae DSM 25430

Class: Metabolic intermediate metabolism. Proteins placed by automatic annotation (unreviewed entries).

Sub-pathway: CO(2) and NH(3) from carbamoyl phosphate
Step 1 of 1: carbamate kinase (EC 2.7.2.2). Genes: arcC (ERIC2_c14860, V9W887)
  hydrogencarbonate + NH4(+) + ATP = carbamoyl phosphate + ADP + H2O + H(+) [RHEA:10152]
